# Phenylalanine metabolism - Kinneretia aquatilis
KEGG pathway paqa00360
Organism: Kinneretia aquatilis (Prokaryotes > Bacteria > Betaproteobacteria > Roseateles)
Genes are placed on KEGG's reference pathway by orthology. The organism may not use every step.
Class: Metabolism > Amino acid metabolism

Phenylacetate degradation, phenylaxetate => acetyl-CoA/succinyl-CoA (module M00878, partly present)
Step 1: Phenylacetic acid => Phenylacetyl-CoA. ATP + Phenylacetic acid + CoA <=> AMP + Diphosphate + Phenylacetyl-CoA (R02539, EC 6.2.1.30). Catalysed by phenylacetate-CoA ligase: paaF (K9V56_015170).
Step 2: Phenylacetyl-CoA => 2-(1,2-Epoxy-1,2-dihydrophenyl)acetyl-CoA. Phenylacetyl-CoA + Oxygen + NADPH + H+ <=> 2-(1,2-Epoxy-1,2-dihydrophenyl)acetyl-CoA + H2O + NADP+ (R09838, EC 1.14.13.149). Catalysed by ring-1,2-phenylacetyl-CoA epoxidase subunit PaaA: paaA (K9V56_015165); ring-1,2-phenylacetyl-CoA epoxidase subunit PaaB: paaB (K9V56_015160); ring-1,2-phenylacetyl-CoA epoxidase subunit PaaC: paaC (K9V56_015155); ring-1,2-phenylacetyl-CoA epoxidase subunit PaaD: paaJ (K9V56_015150); ring-1,2-phenylacetyl-CoA epoxidase subunit PaaE: paaK (K9V56_015145).
Step 3: 2-(1,2-Epoxy-1,2-dihydrophenyl)acetyl-CoA <=> 2-Oxepin-2(3H)-ylideneacetyl-CoA (R09837, EC 5.3.3.18). Catalysed by 2-(1,2-epoxy-1,2-dihydrophenyl)acetyl-CoA isomerase: K9V56_015180.
Step 4: 2-Oxepin-2(3H)-ylideneacetyl-CoA => 3-Oxo-5,6-dehydrosuberyl-CoA semialdehyde. 2-Oxepin-2(3H)-ylideneacetyl-CoA + H2O <=> 3-Oxo-5,6-dehydrosuberyl-CoA semialdehyde (R09836, EC 3.3.2.12). Catalysed by oxepin-CoA hydrolase / 3-oxo-5,6-dehydrosuberyl-CoA semialdehyde dehydrogenase: paaZ (K9V56_015130).
Step 5: 3-Oxo-5,6-dehydrosuberyl-CoA semialdehyde => 3-Oxo-5,6-dehydrosuberyl-CoA. 3-Oxo-5,6-dehydrosuberyl-CoA semialdehyde + NADP+ + H2O <=> 3-Oxo-5,6-dehydrosuberyl-CoA + NADPH + H+ (R09820, EC 1.2.1.91). Catalysed by oxepin-CoA hydrolase / 3-oxo-5,6-dehydrosuberyl-CoA semialdehyde dehydrogenase: paaZ.
Step 6: 3-Oxo-5,6-dehydrosuberyl-CoA => 5-Carboxy-2-pentenoyl-CoA. 3-Oxo-5,6-dehydrosuberyl-CoA + CoA <=> 5-Carboxy-2-pentenoyl-CoA + Acetyl-CoA (R09839, EC 2.3.1.223). Catalysed by 2-(1,2-epoxy-1,2-dihydrophenyl)acetyl-CoA isomerase: K9V56_015180.
Step 7: 5-Carboxy-2-pentenoyl-CoA => (3S)-3-Hydroxyadipyl-CoA. 5-Carboxy-2-pentenoyl-CoA + H2O <=> (3S)-3-Hydroxyadipyl-CoA (R06942, EC 4.2.1.17). Catalysed by enoyl-CoA hydratase: K9V56_016905.
Step 8: (3S)-3-Hydroxyadipyl-CoA => 3-Oxoadipyl-CoA. (3S)-3-Hydroxyadipyl-CoA + NAD+ <=> 3-Oxoadipyl-CoA + NADH + H+ (R06941, EC 1.1.1.157). Catalysed by 3-hydroxybutyryl-CoA dehydrogenase: K9V56_020515.
Step 9: 3-Oxoadipyl-CoA => Succinyl-CoA. Reaction R00829. No gene is listed for this step.

Further reactions
Phenylacetyl-CoA => Phenylacetic acid. Phenylacetyl-CoA + H2O <=> Phenylacetic acid + CoA (R09840, EC 3.1.2.-). Catalysed by acyl-CoA thioesterase: paaI (K9V56_015175).
Phenylpyruvate <=> L-Phenylalanine. L-Phenylalanine + 2-Oxoglutarate <=> Phenylpyruvate + L-Glutamate (R00694, EC 2.6.1.57, 2.6.1.9). Catalysed by histidinol-phosphate aminotransferase: K9V56_018680, hisC (K9V56_018760); aromatic-amino-acid transaminase: K9V56_001170, K9V56_012505.
D-Phenylalanine => Phenylpyruvate. D-Phenylalanine + H2O + Quinone <=> Phenylpyruvate + Ammonia + Hydroquinone (R01374, EC 1.4.5.1). Catalysed by D-amino-acid dehydrogenase: K9V56_001455, K9V56_004035, K9V56_015495.
Phenylpyruvate => 2-Hydroxyphenylacetate. Phenylpyruvate + Oxygen <=> 2-Hydroxyphenylacetate + CO2 (R01372, EC 1.13.11.27). Catalysed by 4-hydroxyphenylpyruvate dioxygenase: hppD (K9V56_003990), hppD (K9V56_023025).
D-Phenylalanine <=> Phenylpyruvate. D-Phenylalanine + 2-Oxoglutarate <=> Phenylpyruvate + D-Glutamate (R01582, EC 2.6.1.21). Catalysed by D-alanine transaminase: K9V56_003860.
2-Phenylacetamide => Phenylacetic acid. 2-Phenylacetamide + H2O <=> Phenylacetic acid + Ammonia (R02540, EC 3.5.1.4). Catalysed by amidase: K9V56_004730, K9V56_012250.
L-Phenylalanine => N-Acetyl-L-phenylalanine. Acetyl-CoA + L-Phenylalanine <=> CoA + N-Acetyl-L-phenylalanine (R00693, EC 2.3.1.53). Catalysed by L-phenylalanine/L-methionine N-acetyltransferase: K9V56_008040.
L-Phenylalanine => 2-Phenylacetamide. L-Phenylalanine + Oxygen <=> 2-Phenylacetamide + CO2 (R00698, EC 1.11.1.21). Catalysed by catalase-peroxidase: katG (K9V56_001020).
